Citric Acid Cycle in Loktanella pyoseonensis DSM 21424
Subsystem of EMBL GEMs Loktanella pyoseonensis DSM 21424, a genome-scale metabolic model of Loktanella pyoseonensis DSM 21424. It holds 9 reactions and 9 genes.
The model file names no subsystems; reactions are grouped by the subsystem or pathway that their identifiers have in BiGG, VMH, KEGG or MetaCyc, so a group may be only a fragment of its pathway.

1. Oxoglutarate dehydrogenase (dihydrolipoamide S-succinyltransferase) (AKGDb), EC 2.3.1.61
   Coenzyme A + S Succinyldihydrolipoamide → Succinyl-CoA + Dihydrolipoamide  (cytosol)
   Genes: WP_090110403.1

2. Succinyl-CoA synthetase (ADP-forming) (SUCOAS), EC 6.2.1.5
   ATP + Coenzyme A + Succinate ⇌ ADP + Phosphate + Succinyl-CoA  (cytosol)
   Genes: WP_090110406.1 and WP_090110409.1

3. Fumarase (FUM), EC 4.2.1.2
   Fumarate + H2O ⇌ L-Malate  (cytosol)
   Genes: WP_090113215.1

4. Malate dehydrogenase (MDH), EC 1.1.1.37
   L-Malate + Nicotinamide adenine dinucleotide ⇌ H+ + Nicotinamide adenine dinucleotide - reduced + Oxaloacetate  (cytosol)
   Genes: WP_090110410.1 or WP_090113781.1

5. Citrate synthase (CS), EC 2.3.3.3
   Acetyl-CoA + H2O + Oxaloacetate → Citrate + Coenzyme A + H+  (cytosol)
   Genes: WP_090113280.1

6. Aconitase (ACONT), EC 4.2.1.3
   Citrate ⇌ Isocitrate  (cytosol)
   Genes: WP_090109296.1

7. Aconitase (half-reaction B, Isocitrate hydro-lyase) (ACONTb), EC 4.2.1.3
   Cis-Aconitate + H2O ⇌ Isocitrate  (cytosol)
   Genes: WP_090109296.1

8. Isocitrate dehydrogenase (NADP) (ICDHyr), EC 1.1.1.42
   Isocitrate + Nicotinamide adenine dinucleotide phosphate ⇌ 2-Oxoglutarate + CO2 + Nicotinamide adenine dinucleotide phosphate - reduced  (cytosol)
   Genes: WP_090109864.1

9. Aconitase (half-reaction A, Citrate hydro-lyase) (ACONTa), EC 4.2.1.3
   Citrate ⇌ Cis-Aconitate + H2O  (cytosol)
   Genes: WP_090109296.1

Genes: WP_090109296.1, WP_090110403.1, WP_090113280.1, WP_090113215.1, WP_090109864.1, WP_090110410.1, WP_090113781.1, WP_090110406.1, WP_090110409.1